# Mitophagy - animal - Cricetulus griseus (Chinese hamster)
KEGG pathway cge04137
Organism: Cricetulus griseus (Chinese hamster) (Eukaryotes > Animals > Mammals > Rodents)
Projected from a reference pathway through KEGG orthologs, so not all of it need apply to this organism.
Class: Cellular Processes > Transport and catabolism

Mitochondria act as the energy powerhouse of the cell, and are essential for eukaryotic cells to grow and function normally. However, deleterious byproducts of oxidative phosphorylation process called reactive oxidative species (ROS) lead to mitochondrial dysfunction. If the damage is too excessive to be repaired, such mitochondria are selectively recognized and targeted for degradation by a specific mode of autophagy, termed mitophagy. The loss of the mitochondrial membrane potential can induce mitophagy, involving the kinase PINK1 and the E3 ligase Parkin. PINK1 serves as the sensor for the mitochondrial depolarization and recruits Parkin, followed by ubiquitin-dependent recruitment of mitophagy receptors. There are also several PINK1/Parkin-independent mitophagy pathways, in which a group of LIR-containing receptors are required in response to different stimuli. Mitophagy contributes to the maintenance of a healthy mitochondrial network and the prevention of programmed cell death.

Interactions and regulation (reference wiring, genes placed by orthology):
  Amfr activates the complex of Rps27a/Ubc/Ubb + Mfn1 group (Mfn1, Mfn2, Rhot1, Rhot2, Fkbp8, Tomm70) by ubiquitination.
  Smurf1/Smurf2 activates the complex of Rps27a/Ubc/Ubb + Mfn1 group by ubiquitination.
  Traf2 activates the complex of Rps27a/Ubc/Ubb + Mfn1 group by ubiquitination.
  Marchf5 activates the complex of Rps27a/Ubc/Ubb + Mfn1 group by ubiquitination.
  Ambra1 activates Pink1 and Huwe1.
  Pink1 activates Bcl2l1 by phosphorylation.
  Bcl2l1 inhibits Pgam5.
  Pgam5 inhibits Fundc1/100751342 [FUNDC1] by dephosphorylation.
  Fundc1/100751342 [FUNDC1] binds Gabarap group (Gabarap, Gabarapl2, Gabarapl1, Map1lc3a, Map1lc3b, 100757238 [MAP1LC]).
  Huwe1 activates the complex of Rps27a/Ubc/Ubb + Mfn1 group by ubiquitination.
  The complex of Pink1 + Tomm40/Tomm40l + Tomm70 + Tomm20l/Tomm20/100761610 [TOM20] + Tomm7 activates Siah1, Arih1 and Becn2/Becn1.
  The complex of Pink1 + Tomm40/Tomm40l + Tomm70 + Tomm20l/Tomm20/100761610 [TOM20] + Tomm7 activates Prkn by phosphorylation.
  Arih1 activates the complex of Rps27a/Ubc/Ubb + Mfn1 group by ubiquitination.
  Siah1 activates the complex of Rps27a/Ubc/Ubb + Mfn1 group by ubiquitination.
  Prkn activates the complex of Rps27a/Ubc/Ubb + Mfn1 group by ubiquitination.
  Prkn inhibits Mfn2.
  Mfn2 binds Opa1.
  Mul1 activates the complex of Rps27a/Ubc/Ubb + Mfn1 group by ubiquitination.
  100770091 [TBK1] activates Sqstm1, Calcoco2 and Optn by phosphorylation.
  Calcoco2 binds Gabarap group.
  Sqstm1 binds Gabarap group.
  Optn binds Gabarap group.
  Usp8 activates Prkn.
  Usp15 inhibits Mfn1 group.
  Mfn1 group binds Tax1bp1, Sqstm1, Calcoco2, Optn and Nbr1.
  Tax1bp1 binds Gabarap group.
  Nbr1 binds Gabarap group.
  Usp30 inhibits Mfn1 group.
  Csnk2a1/Csnk2a2/Csnk2b inhibits Fundc1/100751342 [FUNDC1] by phosphorylation.
  Src inhibits Fundc1/100751342 [FUNDC1] by phosphorylation.
  Ulk1 activates Fundc1/100751342 [FUNDC1], Bnip3 and Bnip3l by phosphorylation.
  Bnip3l binds Gabarap group.
  Bnip3 binds Gabarap group.
  Eif2ak3 phosphorylates Eif2s1.
  Eif2s1 activates Atf4.
  Atf4 induces expression of Prkn.
  Hras group (Hras, Kras, Nras, Mras, Rras, Rras2, 100771078 [KRAS], 113837633 [KRAS], 113837935 [KRAS], 113837956 [KRAS], 113837960 [KRAS], 113838098 [KRAS], 113838146 [KRAS], 113838228 [KRAS], 113838326 [KRAS], 113838417 [KRAS], 113838488 [KRAS], 113838583 [KRAS], 113838653 [KRAS], 113838676 [KRAS], 113838679 [KRAS], 113838692 [KRAS], 113838722 [KRAS], 113838746 [KRAS], 113838796 [KRAS], 113838818 [KRAS], 113838871 [KRAS], 113838872 [KRAS], 113838876 [KRAS], 113838892 [KRAS], 113838898 [KRAS], 113838914 [KRAS], 113838921 [KRAS], 113838942 [KRAS], 113838943 [KRAS], 113839007 [KRAS], 113839011 [KRAS], 113839127 [KRAS], 118239746 [KRAS], 118239767 [KRAS], 118239768 [KRAS], 118239770 [KRAS], 118239801 [KRAS], 118239825 [KRAS]) indirectly activates Hif1a.
  Hif1a induces expression of Bnip3 and Bnip3l.
  Mapk9/Mapk8/100754361 [JNK] activates 113834001 [JUN] by phosphorylation.
  E2f1 induces expression of Bnip3.
  Rela represses expression of Bnip3.
  Bcl2l13 binds Gabarap group.
  Fkbp8 binds Gabarap group.
  Mul1 binds Gabarap group.
  Samm50 binds Gabarap group.
  Phb2 binds Gabarap group.
  Nlrx1 binds Gabarap group.
  Mtx2/Mtx3/Mtx1 binds Gabarap group.
  Foxo3 activates Cited2.
  Cited2 represses expression of Bnip3l.
  Sp1 induces expression of Bnip3l.
  Tp53 induces expression of Bnip3l.
  113837857 [RABGEF1] activates Rab5a/Rab5b/Rab5c.
  The complex of Mon1a/Mon1b + 100769148 [CCZ1] activates Rab7a/Rab7b.
  Prkn indirectly activates Mitf, Tfeb and Tfe3.
  Fis1 activates Tbc1d15/Tbc1d17.
  Tbc1d15/Tbc1d17 activates Rab7a/Rab7b.

Genes:
  Hras (100773737): GTPase HRas isoform X2 [K02833]
  Rps27a (100765052): ubiquitin-40S ribosomal protein S27a isoform X2 [K02977]
  Csnk2a1 (100759365): LOW QUALITY PROTEIN: casein kinase II subunit alpha [K03097; EC 2.7.11.1]
  Csnk2a2 (100763424): casein kinase II subunit alpha' isoform X3 [K03097; EC 2.7.11.1]
  Csnk2b (100763034): casein kinase II subunit beta isoform X2 [K03115]
  Traf2 (100762099): TNF receptor-associated factor 2 isoform X1 [K03173; EC 2.3.2.27]
  Eif2s1 (100761915): eukaryotic translation initiation factor 2 subunit 1 [K03237]
  Atf4 (100689386): cyclic AMP-dependent transcription factor ATF-4 [K04374]
  100754361: mitogen-activated protein kinase 10 isoform X5 [K04440; EC 2.7.11.24]
  Mapk9 (100764964): mitogen-activated protein kinase 9 isoform X1 [K04440; EC 2.7.11.24]
  Mapk8 (100771734): mitogen-activated protein kinase 8 isoform X1 [K04440; EC 2.7.11.24]
  113834001: transcription factor AP-1 [K04448]
  Tp53 (100682525): cellular tumor antigen p53 [K04451]
  Siah1 (100774026): E3 ubiquitin-protein ligase SIAH1 isoform X1 [K04506; EC 2.3.2.27]
  Prkn (100764359): E3 ubiquitin-protein ligase parkin isoform X2 [K04556; EC 2.3.2.31]
  Bcl2l1 (100689371): bcl-2-like protein 1 [K04570]
  Smurf1 (100765164): E3 ubiquitin-protein ligase SMURF1 isoform X2 [K04678; EC 2.3.2.26]
  Smurf2 (100773704): E3 ubiquitin-protein ligase SMURF2 isoform X1 [K04678; EC 2.3.2.26]
  Sp1 (100767199): transcription factor Sp1 isoform X3 [K04684]
  Rela (100763542): transcription factor p65 isoform X4 [K04735]
  100770091: serine/threonine-protein kinase TBK1 isoform X3 [K05410; EC 2.7.11.10]
  Pink1 (100757303): serine/threonine-protein kinase PINK1, mitochondrial isoform X2 [K05688; EC 2.7.11.1]
  Src (100757188): proto-oncogene tyrosine-protein kinase Src isoform X2 [K05704; EC 2.7.10.2]
  Mfn2 (100763273): mitofusin-2 [K06030; EC 3.6.5.-]
  Samm50 (100769261): sorting and assembly machinery component 50 homolog isoform X3 [K07277]
  Kras (100763178): GTPase KRas isoform X4 [K07827]
  100771078: Unknown GTPase KRas-like isoform X2 [K07827]
  113837633: Unknown GTPase KRas-like isoform X1 [K07827]
  113837935: Unknown GTPase KRas-like isoform X2 [K07827]
  113837956: Unknown GTPase KRas-like [K07827]
  113837960: Unknown GTPase KRas-like [K07827]
  113838098: Unknown GTPase KRas-like [K07827]
  113838146: Unknown GTPase KRas-like isoform X1 [K07827]
  113838228: Unknown GTPase KRas-like isoform X1 [K07827]
  113838326: Unknown GTPase KRas-like [K07827]
  113838417: Unknown GTPase KRas-like isoform X1 [K07827]
  113838488: Unknown GTPase KRas-like [K07827]
  113838583: Unknown GTPase KRas-like isoform X1 [K07827]
  113838653: Unknown GTPase KRas-like isoform X2 [K07827]
  113838676: Unknown GTPase KRas-like [K07827]
  113838679: Unknown GTPase KRas-like isoform X1 [K07827]
  113838692: Unknown GTPase KRas-like [K07827]
  113838722: Unknown GTPase KRas-like isoform X1 [K07827]
  113838746: Unknown GTPase KRas-like [K07827]
  113838796: Unknown GTPase KRas-like isoform X1 [K07827]
  113838818: Unknown GTPase KRas-like [K07827]
  113838871: Unknown GTPase KRas-like [K07827]
  113838872: Unknown GTPase KRas-like [K07827]
  113838876: Unknown GTPase KRas-like [K07827]
  113838892: Unknown GTPase KRas-like [K07827]
  113838898: Unknown GTPase KRas-like [K07827]
  113838914: Unknown GTPase KRas-like [K07827]
  113838921: Unknown GTPase KRas-like [K07827]
  113838942: Unknown GTPase KRas-like isoform X1 [K07827]
  113838943: Unknown GTPase KRas-like isoform X1 [K07827]
  113839007: Unknown GTPase HRas-like isoform X1 [K07827]
  113839011: Unknown GTPase KRas-like [K07827]
  113839127: Unknown GTPase KRas-like [K07827]
  118239746: Unknown GTPase KRas-like isoform X1 [K07827]
  118239767: Unknown GTPase KRas-like isoform X1 [K07827]
  118239768: Unknown GTPase KRas-like [K07827]
  118239770: Unknown GTPase KRas-like [K07827]
  118239801: Unknown GTPase KRas-like [K07827]
  118239825: Unknown GTPase KRas-like isoform X1 [K07827]
  Nras (100757614): GTPase NRas [K07828]
  Rras (100766263): ras-related protein R-Ras isoform X1 [K07829]
  Rras2 (100771410): ras-related protein R-Ras2 isoform X2 [K07830]
  Mras (100767950): ras-related protein M-Ras isoform X1 [K07831]
  Rhot1 (100761802): mitochondrial Rho GTPase 1 isoform X8 [K07870; EC 3.6.5.-]
  Rhot2 (100760480): mitochondrial Rho GTPase 2 isoform X2 [K07871; EC 3.6.5.-]
  Rab5a (100772343): ras-related protein Rab-5A [K07887]
  Rab5b (100768837): ras-related protein Rab-5B [K07888]
  Rab5c (100754413): ras-related protein Rab-5C [K07889]
  Rab7a (100763105): ras-related protein Rab-7a [K07897; EC 3.6.5.2]
  Rab7b (100756922): ras-related protein Rab-7b [K07898]
  Hif1a (100751293): hypoxia-inducible factor 1-alpha isoform X3 [K08268]
  Becn2 (100751252): beclin-2 [K08334]
  Becn1 (100762045): beclin-1 isoform X2 [K08334]
  Gabarap (100767236): gamma-aminobutyric acid receptor-associated protein [K08341]
  Gabarapl2 (100767407): gamma-aminobutyric acid receptor-associated protein-like 2 isoform X3 [K08341]
  Gabarapl1 (100771320): gamma-aminobutyric acid receptor-associated protein-like 1 isoform X1 [K08341]
  Ubc (100689267): polyubiquitin-C [K08770]
  Ubb (100689268): polyubiquitin [K08770]
  Eif2ak3 (100765343): eukaryotic translation initiation factor 2-alpha kinase 3 isoform X2 [K08860; EC 2.7.11.1]
  Tfe3 (100761176): transcription factor E3 isoform X1 [K09105]
  Foxo3 (100770315): forkhead box protein O3 [K09408]
  Mitf (100754846): microphthalmia-associated transcription factor isoform X1 [K09455]
  Fkbp8 (100758154): peptidyl-prolyl cis-trans isomerase FKBP8 isoform X1 [K09574; EC 5.2.1.8]
  100757238: microtubule-associated proteins 1A/1B light chain 3B-like [K10435]
  Map1lc3a (100760576): microtubule-associated proteins 1A/1B light chain 3A isoform X2 [K10435]
  Map1lc3b (100769810): microtubule-associated proteins 1A/1B light chain 3B [K10435]
  Huwe1 (100757403): E3 ubiquitin-protein ligase HUWE1 isoform X1 [K10592; EC 2.3.2.26]
  Amfr (100762626): E3 ubiquitin-protein ligase AMFR isoform X2 [K10636; EC 2.3.2.36]
  Marchf5 (100766578): E3 ubiquitin-protein ligase MARCHF5 isoform X4 [K10660; EC 2.3.2.27]
  Tomm40 (100752231): LOW QUALITY PROTEIN: mitochondrial import receptor subunit TOM40 homolog isoform X2 [K11518]
  Tomm40l (100769989): mitochondrial import receptor subunit TOM40B [K11518]
  Usp8 (100753287): ubiquitin carboxyl-terminal hydrolase 8 [K11839; EC 3.4.19.12]
  Usp30 (100772643): ubiquitin carboxyl-terminal hydrolase 30 isoform X6 [K11851; EC 3.4.19.12]
  Arih1 (100755555): LOW QUALITY PROTEIN: E3 ubiquitin-protein ligase ARIH1 isoform X2 [K11968; EC 2.3.2.31]
  Nlrx1 (100756089): NLR family member X1 [K12653]
  Vcp (103161970): transitional endoplasmic reticulum ATPase isoform X2 [K13525]
  Sqstm1 (100768352): sequestosome-1 isoform X3 [K14381]
  Bnip3 (100774634): BCL2/adenovirus E1B 19 kDa protein-interacting protein 3 isoform X2 [K15464]
  Bnip3l (100759633): BCL2/adenovirus E1B 19 kDa protein-interacting protein 3-like isoform X2 [K15465]
  Bcl2l13 (100754898): bcl-2-like protein 13 isoform X1 [K15485]
  Tfeb (100769893): transcription factor EB isoform X1 [K15590]
  Pgam5 (100750483): serine/threonine-protein phosphatase PGAM5, mitochondrial isoform X3 [K15637; EC 3.1.3.16]
  Mul1 (100757014): mitochondrial ubiquitin ligase activator of NFKB 1 isoform X2 [K15688; EC 2.3.2.27]
  Opa1 (100751873): dynamin-like 120 kDa protein, mitochondrial isoform X1 [K17079; EC 3.6.5.5]
  Phb2 (100767912): prohibitin-2 isoform X2 [K17081]
  E2f1 (100758556): LOW QUALITY PROTEIN: transcription factor E2F1 isoform X2 [K17454]
  Tomm70 (100758190): mitochondrial import receptor subunit TOM70 isoform X2 [K17768]
  Tomm20l (100760379): TOMM20-like protein 1 [K17770]
  100761610: LOW QUALITY PROTEIN: mitochondrial import receptor subunit TOM20 homolog [K17770]
  Tomm20 (100761619): mitochondrial import receptor subunit TOM20 homolog [K17770]
  Tomm7 (100760710): mitochondrial import receptor subunit TOM7 homolog [K17771]
  Mtx2 (100757389): metaxin-2 isoform X4 [K17776]
  Mtx3 (100762251): metaxin-3 isoform X3 [K17776]
  Mtx1 (100772542): metaxin-1 isoform X3 [K17776]
  Atg9b (100769671): autophagy-related protein 9B isoform X3 [K17907]
  Atg9a (100774022): autophagy-related protein 9A [K17907]
  Fis1 (100689455): mitochondrial fission 1 protein [K17969]
  Ambra1 (100753101): activating molecule in BECN1-regulated autophagy protein 1 isoform X1 [K17985]
  100751342: LOW QUALITY PROTEIN: FUN14 domain-containing protein 1-like isoform X2 [K17986]
  Fundc1 (100769595): FUN14 domain-containing protein 1 [K17986]
  Nbr1 (100771299): next to BRCA1 gene 1 protein isoform X1 [K17987]
  Tbc1d17 (100768569): TBC1 domain family member 17 isoform X1 [K19945]
  Optn (100773283): optineurin isoform X1 [K19946]
  113837857: Unknown rab5 GDP/GTP exchange factor [K20131]
  Tbc1d15 (100762508): TBC1 domain family member 15 isoform X2 [K20168]
  Mon1a (100756332): vacuolar fusion protein MON1 homolog A isoform X1 [K20195]
  Mon1b (100761265): vacuolar fusion protein MON1 homolog B [K20195]
  Usp15 (100759035): ubiquitin carboxyl-terminal hydrolase 15 isoform X6 [K21343; EC 3.4.19.12]
  Tax1bp1 (100760869): tax1-binding protein 1 isoform X1 [K21347]
  Calcoco2 (100752435): calcium-binding and coiled-coil domain-containing protein 2 isoform X1 [K21348]
  Mfn1 (100756764): mitofusin-1 isoform X1 [K21356; EC 3.6.5.-]
  Ulk1 (100772932): serine/threonine-protein kinase ULK1 isoform X2 [K21357; EC 2.7.11.1]
  Cited2 (100773955): cbp/p300-interacting transactivator 2 isoform X2 [K21361]
  100769148: vacuolar fusion protein CCZ1 homolog isoform X1 [K27045]
